# Mucin type O-glycan biosynthesis - Triplophysa rosa
KEGG pathway tros00512
Organism: Triplophysa rosa (Eukaryotes > Animals > Fishes > Cypriniformes)
The steps and any description are KEGG's general ones. This genome's genes are matched to them by orthology.
Class: Metabolism > Glycan biosynthesis and metabolism

O-glycan biosynthesis, mucin type core (module M00056, partly present)
1) [Protein]-L-serine + UDP-N-acetyl-D-galactosamine => Tn antigen. UDP-N-acetyl-D-galactosamine + [Protein]-L-serine <=> UDP + Tn antigen (R05907, EC 2.4.1.41). Catalysed by polypeptide N-acetylgalactosaminyltransferase: galnt6 (130545462), 130547876, 130547932, galnt9 (130547951), 130548224, galnt11 (130550774), galnt18a (130551825), galnt7 (130552994), galntl6 (130552995), galnt13 (130555248), galnt18b (130555296), galnt3 (130555818), 130556079, galnt1 (130558578), galnt2 (130558806), galnt16 (130560737), galnt17 (130564808), galnt14 (130566196), galnt4 (130566652), galnt12 (130566653), galnt10 (130570677).
2) Tn antigen => Thomsen-Friedenreich antigen. UDP-D-galactose + Tn antigen <=> UDP + Thomsen-Friedenreich antigen (R05908, EC 2.4.1.122). Catalysed by glycoprotein-N-acetylgalactosamine 3-beta-galactosyltransferase: c1galt1la (130545483), c1galt1lb (130556675), c1galt1a (130566973); C1GALT1-specific chaperone 1: c1galt1c1 (130563602).
3) Thomsen-Friedenreich antigen => (Gal)1 (GalNAc)1 (GlcNAc)1 (Ser/Thr)1. UDP-N-acetyl-D-glucosamine + Thomsen-Friedenreich antigen <=> UDP + G00025 (R05912, EC 2.4.1.102). Catalysed by N-acetylglucosaminyltransferase 3, mucin type: gcnt3 (130551677).
4) From the product of step 1: Tn antigen => (GalNAc)1 (GlcNAc)1 (Ser/Thr)1. Reaction R05909. No gene is listed for this step.
5) (GalNAc)1 (GlcNAc)1 (Ser/Thr)1 => (GalNAc)1 (GlcNAc)2 (Ser/Thr)1. UDP-N-acetyl-D-glucosamine + G00028 <=> UDP + G00029 (R05915, EC 2.4.1.148). Catalysed by N-acetylglucosaminyltransferase 3, mucin type: gcnt3.
6) From the product of step 1: Tn antigen => (GalNAc)1 (GlcNAc)1 (Ser/Thr)1. Reaction R05910. No gene is listed for this step.

Further reactions
Tn antigen => Sialyl-Tn antigen. CMP-N-acetylneuraminate + Tn antigen <=> CMP + Sialyl-Tn antigen (R05911, EC 2.4.3.3). Catalysed by alpha-N-acetylgalactosaminide alpha-2,6-sialyltransferase (sialyltransferase 7A): st6galnac1.2 (130569344), 130569357, st6galnac1.1 (130569358), 130569532.
Thomsen-Friedenreich antigen => Sialyl T antigen. CMP-N-acetylneuraminate + Thomsen-Friedenreich antigen <=> CMP + Sialyl T antigen (R05913, EC 2.4.3.4). Catalysed by beta-galactoside alpha-2,3-sialyltransferase (sialyltransferase 4A): st3gal1l3 (130567422); beta-galactoside alpha-2,3-sialyltransferase (sialyltransferase 4B): st3gal2 (130562999).
Sialyl T antigen => (Gal)1 (GalNAc)1 (Neu5Ac)2 (Ser/Thr)1. CMP-N-acetylneuraminate + Sialyl T antigen <=> CMP + G00027 (R05914, EC 2.4.3.3, 2.4.3.7). Catalysed by N-acetylgalactosaminide alpha-2,6-sialyltransferase (sialyltransferase 7C): st6galnac3 (130553834); N-acetylgalactosaminide alpha-2,6-sialyltransferase (sialyltransferase 7D): st6galnac4 (130570246); alpha-N-acetylgalactosaminide alpha-2,6-sialyltransferase (sialyltransferase 7A): st6galnac1.2, 130569357, st6galnac1.1, 130569532; alpha-N-acetylgalactosaminide alpha-2,6-sialyltransferase (sialyltransferase 7B): 130562156, st6galnac (130569282).
Thomsen-Friedenreich antigen => (Gal)1 (GalNAc)1 (Neu5Ac)1 (Ser/Thr)1. CMP-N-acetylneuraminate + Thomsen-Friedenreich antigen <=> CMP + G10794 (R12704, EC 2.4.3.3). Catalysed by alpha-N-acetylgalactosaminide alpha-2,6-sialyltransferase (sialyltransferase 7A): st6galnac1.2, 130569357, st6galnac1.1, 130569532; alpha-N-acetylgalactosaminide alpha-2,6-sialyltransferase (sialyltransferase 7B): 130562156, st6galnac.
Thomsen-Friedenreich antigen => (Gal)1 (GalNAc)1 (GlcNAc)1 (Ser/Thr)1. UDP-N-acetyl-D-glucosamine + Thomsen-Friedenreich antigen <=> UDP + G13153 (R12705). Catalysed by beta-1,3-N-acetylglucosaminyltransferase 3: b3gnt3.4 (130568603).
